# Dock6
Organism: Mus musculus (translated from human by orthology)
Identifier: A0A1L1SQR4

Regulation collected from pathway and interaction resources:
- Akt1 (RAC-alpha serine/threonine-protein kinase) activates Dock6 [PhosphoSite, SIGNOR, iPTMnet; PMID 23462102]
- Ppp2ca (Serine/threonine-protein phosphatase 2A catalytic subunit alpha isoform) inhibits Dock6 [SIGNOR; PMID 23462102]
- Ar (Androgen receptor) regulates transcription of Dock6 [HTRIdb; PMID 20610535]